# Glycerolipid metabolism - Encephalitozoon hellem
KEGG pathway ehe00561
Organism: Encephalitozoon hellem (Eukaryotes > Fungi > Fungi incertae sedis > Microsporidia)
Genes are placed on KEGG's reference pathway by orthology. The organism may not use every step.
Class: Metabolism > Lipid metabolism

Triacylglycerol biosynthesis (module M00089, partly present):
1) sn-Glycerol 3-phosphate => 1-Acyl-sn-glycerol 3-phosphate. sn-Glycerol 3-phosphate + Acyl-CoA <=> 1-Acyl-sn-glycerol 3-phosphate + CoA (R00851, EC 2.3.1.15). Catalysed by glycerol-3-phosphate O-acyltransferase 3/4: EHEL_100320.
2) 1-Acyl-sn-glycerol 3-phosphate => Phosphatidate. Reaction R02241. No gene is listed for this step.
3) Phosphatidate => 1,2-Diacyl-sn-glycerol. Phosphatidate + H2O <=> 1,2-Diacyl-sn-glycerol + Orthophosphate (R02239, EC 3.1.3.4). Catalysed by phosphatidate phosphatase LPIN: EHEL_020130; diacylglycerol diphosphate phosphatase / phosphatidate phosphatase: EHEL_101460.
4) 1,2-Diacyl-sn-glycerol => Triacylglycerol. Triacylglycerol + CoA <=> 1,2-Diacyl-sn-glycerol + Acyl-CoA (R02251, EC 2.3.1.20). Catalysed by diacylglycerol O-acyltransferase 1: EHEL_100300.

Further reactions:
Glycerol <=> D-Glyceraldehyde. Glycerol + NAD+ <=> D-Glyceraldehyde + NADH + H+ (R01036, EC 1.1.1.21). Catalysed by aldehyde reductase: EHEL_010850.
Glycerol <=> D-Glyceraldehyde. Glycerol + NADP+ <=> D-Glyceraldehyde + NADPH + H+ (R01041, EC 1.1.1.21). Catalysed by aldehyde reductase: EHEL_010850.
